A KEGG organism pathway
Organism: Sodalis endosymbiont of Henestaris halophilus (Prokaryotes > Bacteria > Enterobacteria > Sodalis)
Derived from the reference map by orthology, which does not show that the pathway is active here.
Only part of this genome's gene assignments is listed here.

Reaction sequence 1:
1) Pyruvate + Thiamin diphosphate => 2-(alpha-Hydroxyethyl)thiamine diphosphate. Pyruvate + Thiamin diphosphate <=> 2-(alpha-Hydroxyethyl)thiamine diphosphate + CO2 (R00014, EC 1.2.4.1). Catalysed by pyruvate dehydrogenase E1 component: aceE (HBA_0683).
2) 2-(alpha-Hydroxyethyl)thiamine diphosphate + Enzyme N6-(lipoyl)lysine <=> [Dihydrolipoyllysine-residue acetyltransferase] S-acetyldihydrolipoyllysine + Thiamin diphosphate (R03270, EC 1.2.4.1). Catalysed by pyruvate dehydrogenase E1 component: aceE.
3) [Dihydrolipoyllysine-residue acetyltransferase] S-acetyldihydrolipoyllysine => Acetyl-CoA + Enzyme N6-(dihydrolipoyl)lysine. Acetyl-CoA + Enzyme N6-(dihydrolipoyl)lysine <=> CoA + [Dihydrolipoyllysine-residue acetyltransferase] S-acetyldihydrolipoyllysine (R02569, EC 2.3.1.12). Catalysed by pyruvate dehydrogenase E2 component (dihydrolipoyllysine-residue acetyltransferase): aceF (HBA_0682).
  Alternative to steps 1-3: Pyruvate => Acetyl-CoA. Pyruvate + CoA + NAD+ <=> Acetyl-CoA + CO2 + NADH + H+ (R00209, EC 1.2.1.104). Catalysed by pyruvate dehydrogenase E1 component: aceE; dihydrolipoyl dehydrogenase: lpdA (HBA_0681); pyruvate dehydrogenase E2 component (dihydrolipoyllysine-residue acetyltransferase): aceF.
4) Enzyme N6-(dihydrolipoyl)lysine <=> Enzyme N6-(lipoyl)lysine. Enzyme N6-(dihydrolipoyl)lysine + NAD+ <=> Enzyme N6-(lipoyl)lysine + NADH + H+ (R07618, EC 1.8.1.4). Catalysed by dihydrolipoyl dehydrogenase: lpdA.

Reaction sequence 2:
1) Octanoyl-[acp] => [Lipoyl-carrier protein E2]-N6-octanoyl-L-lysine. Octanoyl-[acp] + Lipoyl-carrier protein E2 <=> [Lipoyl-carrier protein E2]-N6-octanoyl-L-lysine + Acyl-carrier protein (R12427, EC 2.3.1.181). Catalysed by lipoyl(octanoyl) transferase: lipB (HBA_0774).
2) [Lipoyl-carrier protein E2]-N6-octanoyl-L-lysine => Enzyme N6-(dihydrolipoyl)lysine. [Lipoyl-carrier protein E2]-N6-octanoyl-L-lysine + [Fe-S] cluster scaffold protein carrying a [4Fe-4S]2+ cluster + 2 S-Adenosyl-L-methionine + 2 Reduced [2Fe-2S] ferredoxin + 8 H+ <=> Enzyme N6-(dihydrolipoyl)lysine + [Fe-S] cluster scaffold protein + 2 Hydrogen sulfide + 4 Fe2+ + 2 L-Methionine + 2 5'-Deoxyadenosine + 2 Oxidized [2Fe-2S] ferredoxin (R12423, EC 2.8.1.8). Catalysed by lipoyl synthase: lipA (HBA_0773).
3) From the substrate of step 1: Octanoyl-[acp] => [Glycine cleavage system H]-N6-octanoyl-L-lysine. Octanoyl-[acp] + Glycine cleavage system H <=> [Glycine cleavage system H]-N6-octanoyl-L-lysine + Acyl-carrier protein (R12428, EC 2.3.1.181). Catalysed by lipoyl(octanoyl) transferase: lipB.
4) [Glycine cleavage system H]-N6-octanoyl-L-lysine => Dihydrolipoylprotein. [Glycine cleavage system H]-N6-octanoyl-L-lysine + [Fe-S] cluster scaffold protein carrying a [4Fe-4S]2+ cluster + 2 S-Adenosyl-L-methionine + 2 Reduced [2Fe-2S] ferredoxin + 8 H+ <=> Dihydrolipoylprotein + [Fe-S] cluster scaffold protein + 2 Hydrogen sulfide + 4 Fe2+ + 2 L-Methionine + 2 5'-Deoxyadenosine + 2 Oxidized [2Fe-2S] ferredoxin (R12424, EC 2.8.1.8). Catalysed by lipoyl synthase: lipA.

Further reactions:
  Dihydrolipoylprotein <=> Lipoylprotein. Dihydrolipoylprotein + NAD+ <=> Lipoylprotein + NADH + H+ (R03815, EC 1.8.1.4). Catalysed by dihydrolipoyl dehydrogenase: lpdA.
  2-Oxoglutarate + Thiamin diphosphate => 3-Carboxy-1-hydroxypropyl-ThPP. 2-Oxoglutarate + Thiamin diphosphate <=> 3-Carboxy-1-hydroxypropyl-ThPP + CO2 (R00621, EC 1.2.4.2). Catalysed by 2-oxoglutarate dehydrogenase E1 component: sucA (HBA_0897).
  3-Carboxy-1-hydroxypropyl-ThPP + Enzyme N6-(lipoyl)lysine <=> [Dihydrolipoyllysine-residue succinyltransferase] S-succinyldihydrolipoyllysine + Thiamin diphosphate (R03316, EC 1.2.4.2). Catalysed by 2-oxoglutarate dehydrogenase E1 component: sucA.
  [Dihydrolipoyllysine-residue succinyltransferase] S-glutaryldihydrolipoyllysine => Enzyme N6-(dihydrolipoyl)lysine + Glutaryl-CoA. Glutaryl-CoA + Enzyme N6-(dihydrolipoyl)lysine <=> CoA + [Dihydrolipoyllysine-residue succinyltransferase] S-glutaryldihydrolipoyllysine (R02571, EC 2.3.1.61). Catalysed by 2-oxoglutarate dehydrogenase E2 component (dihydrolipoamide succinyltransferase): sucB (HBA_0896).
  [Dihydrolipoyllysine-residue succinyltransferase] S-succinyldihydrolipoyllysine => Succinyl-CoA + Enzyme N6-(dihydrolipoyl)lysine. Succinyl-CoA + Enzyme N6-(dihydrolipoyl)lysine <=> CoA + [Dihydrolipoyllysine-residue succinyltransferase] S-succinyldihydrolipoyllysine (R02570, EC 2.3.1.61). Catalysed by 2-oxoglutarate dehydrogenase E2 component (dihydrolipoamide succinyltransferase): sucB.

Name of this pathway: Lipoic acid metabolism - Sodalis endosymbiont of Henestaris halophilus
KEGG pathway seny00785
Class: Metabolism > Metabolism of cofactors and vitamins

Modules complete in this genome:
  Pyruvate oxidation, pyruvate => acetyl-CoA (M00307)
  Lipoic acid biosynthesis, plants and bacteria, octanoyl-ACP => dihydrolipoyl-E2/H (M00881)
